Organism: Nonomuraea phyllanthi. Proteins placed by automatic annotation (unreviewed entries).

Sub-pathway: FAD from FMN
Step 1 of 1: FAD synthase (EC 2.7.7.2); riboflavin kinase (EC 2.7.1.26). Genes: FH608_045290 (A0A5C4V7D0)
  FMN + ATP + H(+) = FAD + diphosphate [RHEA:17237]
  riboflavin + ATP = FMN + ADP + H(+) [RHEA:14357]

Pathway: FAD biosynthesis (cofactor biosynthesis) in Nonomuraea phyllanthi.
